Organism: Musa acuminata
Source: PlantRegMap
Method: promoter scan with the factor's binding motif, no further support

Genes with the motif in their promoter (906):
GSMUA_Achr10G00050_001, GSMUA_Achr10G00410_001, GSMUA_Achr10G01160_001, GSMUA_Achr10G01590_001, GSMUA_Achr10G01600_001, GSMUA_Achr10G01790_001, GSMUA_Achr10G02190_001, GSMUA_Achr10G02760_001, GSMUA_Achr10G02820_001, GSMUA_Achr10G03520_001, GSMUA_Achr10G04070_001, GSMUA_Achr10G04940_001, GSMUA_Achr10G05370_001, GSMUA_Achr10G05880_001, GSMUA_Achr10G06020_001, GSMUA_Achr10G06580_001, GSMUA_Achr10G07150_001, GSMUA_Achr10G08310_001, GSMUA_Achr10G08510_001, GSMUA_Achr10G08960_001, GSMUA_Achr10G09080_001, GSMUA_Achr10G09940_001, GSMUA_Achr10G10010_001, GSMUA_Achr10G10060_001, GSMUA_Achr10G10140_001,
GSMUA_Achr10G10430_001, GSMUA_Achr10G10460_001, GSMUA_Achr10G10470_001, GSMUA_Achr10G10620_001, GSMUA_Achr10G12090_001, GSMUA_Achr10G12340_001, GSMUA_Achr10G12760_001, GSMUA_Achr10G12930_001, GSMUA_Achr10G13280_001, GSMUA_Achr10G13590_001, GSMUA_Achr10G13730_001, GSMUA_Achr10G13920_001, GSMUA_Achr10G14770_001, GSMUA_Achr10G14900_001, GSMUA_Achr10G15010_001, GSMUA_Achr10G15400_001, GSMUA_Achr10G16120_001, GSMUA_Achr10G16660_001, GSMUA_Achr10G18140_001, GSMUA_Achr10G19050_001, GSMUA_Achr10G19600_001, GSMUA_Achr10G20180_001, GSMUA_Achr10G20760_001, GSMUA_Achr10G21042_001, GSMUA_Achr10G21150_001,
GSMUA_Achr10G21830_001, GSMUA_Achr10G21950_001, GSMUA_Achr10G22000_001, GSMUA_Achr10G22010_001, GSMUA_Achr10G22400_001, GSMUA_Achr10G22650_001, GSMUA_Achr10G22680_001, GSMUA_Achr10G22940_001, GSMUA_Achr10G23040_001, GSMUA_Achr10G23080_001, GSMUA_Achr10G24030_001, GSMUA_Achr10G25750_001, GSMUA_Achr10G26440_001, GSMUA_Achr10G26530_001, GSMUA_Achr10G26630_001, GSMUA_Achr10G26750_001, GSMUA_Achr10G28530_001, GSMUA_Achr10G28550_001, GSMUA_Achr10G29950_001, GSMUA_Achr10G30020_001, GSMUA_Achr10G30440_001, GSMUA_Achr10G31320_001, GSMUA_Achr11G01950_001, GSMUA_Achr11G01960_001, GSMUA_Achr11G02550_001,
GSMUA_Achr11G02680_001, GSMUA_Achr11G02840_001, GSMUA_Achr11G03390_001, GSMUA_Achr11G03690_001, GSMUA_Achr11G04300_001, GSMUA_Achr11G05570_001, GSMUA_Achr11G06160_001, GSMUA_Achr11G06380_001, GSMUA_Achr11G06440_001, GSMUA_Achr11G06930_001, GSMUA_Achr11G07310_001, GSMUA_Achr11G07360_001, GSMUA_Achr11G07620_001, GSMUA_Achr11G08070_001, GSMUA_Achr11G09260_001, GSMUA_Achr11G09480_001, GSMUA_Achr11G10300_001, GSMUA_Achr11G11420_001, GSMUA_Achr11G12603_001, GSMUA_Achr11G12609_001, GSMUA_Achr11G12870_001, GSMUA_Achr11G13050_001, GSMUA_Achr11G13060_001, GSMUA_Achr11G13110_001, GSMUA_Achr11G13680_001,
GSMUA_Achr11G14080_001, GSMUA_Achr11G14500_001, GSMUA_Achr11G14923_001, GSMUA_Achr11G15070_001, GSMUA_Achr11G16110_001, GSMUA_Achr11G16160_001, GSMUA_Achr11G16860_001, GSMUA_Achr11G17690_001, GSMUA_Achr11G17920_001, GSMUA_Achr11G18000_001, GSMUA_Achr11G18170_001, GSMUA_Achr11G18180_001, GSMUA_Achr11G18742_001, GSMUA_Achr11G19170_001, GSMUA_Achr11G19220_001, GSMUA_Achr11G19550_001, GSMUA_Achr11G19902_001, GSMUA_Achr11G20290_001, GSMUA_Achr11G21730_001, GSMUA_Achr11G22350_001, GSMUA_Achr11G22670_001, GSMUA_Achr11G23650_001, GSMUA_Achr11G23880_001, GSMUA_Achr11G24700_001, GSMUA_Achr11G24740_001,
GSMUA_Achr11G25240_001, GSMUA_Achr11G25330_001, GSMUA_Achr11G25600_001, GSMUA_Achr11G25930_001, GSMUA_Achr11G26120_001, GSMUA_Achr11G26330_001, GSMUA_Achr11G26660_001, GSMUA_Achr1G00250_001, GSMUA_Achr1G00830_001, GSMUA_Achr1G00840_001, GSMUA_Achr1G01210_001, GSMUA_Achr1G01580_001, GSMUA_Achr1G01870_001, GSMUA_Achr1G02270_001, GSMUA_Achr1G02490_001, GSMUA_Achr1G02880_001, GSMUA_Achr1G03330_001, GSMUA_Achr1G03450_001, GSMUA_Achr1G03530_001, GSMUA_Achr1G03630_001, GSMUA_Achr1G04370_001, GSMUA_Achr1G04610_001, GSMUA_Achr1G04790_001, GSMUA_Achr1G04930_001, GSMUA_Achr1G05300_001,
GSMUA_Achr1G05490_001, GSMUA_Achr1G06160_001, GSMUA_Achr1G06280_001, GSMUA_Achr1G07200_001, GSMUA_Achr1G07430_001, GSMUA_Achr1G07480_001, GSMUA_Achr1G07850_001, GSMUA_Achr1G08340_001, GSMUA_Achr1G08360_001, GSMUA_Achr1G08530_001, GSMUA_Achr1G09310_001, GSMUA_Achr1G09380_001, GSMUA_Achr1G09920_001, GSMUA_Achr1G10990_001, GSMUA_Achr1G11900_001, GSMUA_Achr1G12750_001, GSMUA_Achr1G13030_001, GSMUA_Achr1G13110_001, GSMUA_Achr1G13290_001, GSMUA_Achr1G13550_001, GSMUA_Achr1G13833_001, GSMUA_Achr1G14030_001, GSMUA_Achr1G14260_001, GSMUA_Achr1G14330_001, GSMUA_Achr1G14990_001,
GSMUA_Achr1G15370_001, GSMUA_Achr1G15500_001, GSMUA_Achr1G15510_001, GSMUA_Achr1G15682_001, GSMUA_Achr1G15992_001, GSMUA_Achr1G16252_001, GSMUA_Achr1G16430_001, GSMUA_Achr1G16440_001, GSMUA_Achr1G17360_001, GSMUA_Achr1G17420_001, GSMUA_Achr1G17840_001, GSMUA_Achr1G19420_001, GSMUA_Achr1G19510_001, GSMUA_Achr1G19840_001, GSMUA_Achr1G19870_001, GSMUA_Achr1G20160_001, GSMUA_Achr1G20590_001, GSMUA_Achr1G20980_001, GSMUA_Achr1G21080_001, GSMUA_Achr1G22680_001, GSMUA_Achr1G22900_001, GSMUA_Achr1G22910_001, GSMUA_Achr1G22930_001, GSMUA_Achr1G23440_001, GSMUA_Achr1G23750_001,
GSMUA_Achr1G24040_001, GSMUA_Achr1G24110_001, GSMUA_Achr1G24120_001, GSMUA_Achr1G24480_001, GSMUA_Achr1G24760_001, GSMUA_Achr1G24900_001, GSMUA_Achr1G24980_001, GSMUA_Achr1G25550_001, GSMUA_Achr1G26130_001, GSMUA_Achr1G26210_001, GSMUA_Achr1G26762_001, GSMUA_Achr1G26840_001, GSMUA_Achr1G27620_001, GSMUA_Achr1G27760_001, GSMUA_Achr1G28140_001, GSMUA_Achr1G28230_001, GSMUA_Achr2G00190_001, GSMUA_Achr2G00740_001, GSMUA_Achr2G01340_001, GSMUA_Achr2G01620_001, GSMUA_Achr2G01720_001, GSMUA_Achr2G01730_001, GSMUA_Achr2G01750_001, GSMUA_Achr2G02340_001, GSMUA_Achr2G02450_001,
GSMUA_Achr2G02780_001, GSMUA_Achr2G02930_001, GSMUA_Achr2G03090_001, GSMUA_Achr2G03170_001, GSMUA_Achr2G03632_001, GSMUA_Achr2G03780_001, GSMUA_Achr2G04020_001, GSMUA_Achr2G04620_001, GSMUA_Achr2G04680_001, GSMUA_Achr2G04740_001, GSMUA_Achr2G04750_001, GSMUA_Achr2G04930_001, GSMUA_Achr2G05500_001, GSMUA_Achr2G05530_001, GSMUA_Achr2G05700_001, GSMUA_Achr2G05840_001, GSMUA_Achr2G06140_001, GSMUA_Achr2G07230_001, GSMUA_Achr2G07310_001, GSMUA_Achr2G07490_001, GSMUA_Achr2G07590_001, GSMUA_Achr2G07950_001, GSMUA_Achr2G08000_001, GSMUA_Achr2G08560_001, GSMUA_Achr2G08580_001,
GSMUA_Achr2G09150_001, GSMUA_Achr2G09640_001, GSMUA_Achr2G09790_001, GSMUA_Achr2G10020_001, GSMUA_Achr2G10530_001, GSMUA_Achr2G10890_001, GSMUA_Achr2G10900_001, GSMUA_Achr2G11710_001, GSMUA_Achr2G12590_001, GSMUA_Achr2G12970_001, GSMUA_Achr2G13010_001, GSMUA_Achr2G13210_001, GSMUA_Achr2G13950_001, GSMUA_Achr2G14210_001, GSMUA_Achr2G14270_001, GSMUA_Achr2G14830_001, GSMUA_Achr2G15380_001, GSMUA_Achr2G16270_001, GSMUA_Achr2G16460_001, GSMUA_Achr2G16900_001, GSMUA_Achr2G17220_001, GSMUA_Achr2G18240_001, GSMUA_Achr2G18850_001, GSMUA_Achr2G18990_001, GSMUA_Achr2G19400_001,
GSMUA_Achr2G19560_001, GSMUA_Achr2G20000_001, GSMUA_Achr2G20190_001, GSMUA_Achr2G20220_001, GSMUA_Achr2G20390_001, GSMUA_Achr2G20880_001, GSMUA_Achr2G20890_001, GSMUA_Achr2G22780_001, GSMUA_Achr2G23130_001, GSMUA_Achr2G23170_001, GSMUA_Achr2G23240_001, GSMUA_Achr3G00640_001, GSMUA_Achr3G02090_001, GSMUA_Achr3G02170_001, GSMUA_Achr3G02220_001, GSMUA_Achr3G02680_001, GSMUA_Achr3G02770_001, GSMUA_Achr3G02930_001, GSMUA_Achr3G03240_001, GSMUA_Achr3G03250_001, GSMUA_Achr3G03490_001, GSMUA_Achr3G03680_001, GSMUA_Achr3G03710_001, GSMUA_Achr3G03970_001, GSMUA_Achr3G04722_001,
GSMUA_Achr3G05320_001, GSMUA_Achr3G05450_001, GSMUA_Achr3G05650_001, GSMUA_Achr3G05930_001, GSMUA_Achr3G06330_001, GSMUA_Achr3G07010_001, GSMUA_Achr3G07310_001, GSMUA_Achr3G07330_001, GSMUA_Achr3G07340_001, GSMUA_Achr3G08300_001, GSMUA_Achr3G08380_001, GSMUA_Achr3G08460_001, GSMUA_Achr3G08810_001, GSMUA_Achr3G09510_001, GSMUA_Achr3G09910_001, GSMUA_Achr3G11050_001, GSMUA_Achr3G11230_001, GSMUA_Achr3G11320_001, GSMUA_Achr3G11530_001, GSMUA_Achr3G12040_001, GSMUA_Achr3G12110_001, GSMUA_Achr3G12540_001, GSMUA_Achr3G12670_001, GSMUA_Achr3G12800_001, GSMUA_Achr3G12830_001,
GSMUA_Achr3G12890_001, GSMUA_Achr3G13300_001, GSMUA_Achr3G13390_001, GSMUA_Achr3G13590_001, GSMUA_Achr3G13700_001, GSMUA_Achr3G13870_001, GSMUA_Achr3G14040_001, GSMUA_Achr3G14510_001, GSMUA_Achr3G14950_001, GSMUA_Achr3G14980_001, GSMUA_Achr3G14990_001, GSMUA_Achr3G15850_001, GSMUA_Achr3G16130_001, GSMUA_Achr3G16470_001, GSMUA_Achr3G16482_001, GSMUA_Achr3G16510_001, GSMUA_Achr3G16880_001, GSMUA_Achr3G16930_001, GSMUA_Achr3G16970_001, GSMUA_Achr3G16990_001, GSMUA_Achr3G17140_001, GSMUA_Achr3G17250_001, GSMUA_Achr3G18700_001, GSMUA_Achr3G18950_001, GSMUA_Achr3G19040_001,
GSMUA_Achr3G19260_001, GSMUA_Achr3G19350_001, GSMUA_Achr3G20480_001, GSMUA_Achr3G20740_001, GSMUA_Achr3G20770_001, GSMUA_Achr3G21190_001, GSMUA_Achr3G21280_001, GSMUA_Achr3G21420_001, GSMUA_Achr3G21910_001, GSMUA_Achr3G22220_001, GSMUA_Achr3G22290_001, GSMUA_Achr3G22720_001, GSMUA_Achr3G22880_001, GSMUA_Achr3G22990_001, GSMUA_Achr3G23000_001, GSMUA_Achr3G23830_001, GSMUA_Achr3G25610_001, GSMUA_Achr3G25800_001, GSMUA_Achr3G25880_001, GSMUA_Achr3G26300_001, GSMUA_Achr3G27817_001, GSMUA_Achr3G28040_001, GSMUA_Achr3G28070_001, GSMUA_Achr3G28320_001, GSMUA_Achr3G28560_001,
GSMUA_Achr3G28590_001, GSMUA_Achr3G28630_001, GSMUA_Achr3G28750_001, GSMUA_Achr3G29000_001, GSMUA_Achr3G29530_001, GSMUA_Achr3G29840_001, GSMUA_Achr3G29940_001, GSMUA_Achr3G30120_001, GSMUA_Achr3G30260_001, GSMUA_Achr3G30470_001, GSMUA_Achr3G30590_001, GSMUA_Achr3G30890_001, GSMUA_Achr3G31760_001, GSMUA_Achr3G32070_001, GSMUA_Achr4G00460_001, GSMUA_Achr4G00560_001, GSMUA_Achr4G01110_001, GSMUA_Achr4G01310_001, GSMUA_Achr4G01830_001, GSMUA_Achr4G02430_001, GSMUA_Achr4G02640_001, GSMUA_Achr4G02670_001, GSMUA_Achr4G02690_001, GSMUA_Achr4G03350_001, GSMUA_Achr4G04130_001,
GSMUA_Achr4G04500_001, GSMUA_Achr4G05080_001, GSMUA_Achr4G05140_001, GSMUA_Achr4G05650_001, GSMUA_Achr4G05690_001, GSMUA_Achr4G05750_001, GSMUA_Achr4G06310_001, GSMUA_Achr4G07250_001, GSMUA_Achr4G07340_001, GSMUA_Achr4G08300_001, GSMUA_Achr4G08510_001, GSMUA_Achr4G08810_001, GSMUA_Achr4G08950_001, GSMUA_Achr4G09200_001, GSMUA_Achr4G09710_001, GSMUA_Achr4G10110_001, GSMUA_Achr4G11340_001, GSMUA_Achr4G13010_001, GSMUA_Achr4G13050_001, GSMUA_Achr4G13110_001, GSMUA_Achr4G13830_001, GSMUA_Achr4G14400_001, GSMUA_Achr4G14540_001, GSMUA_Achr4G15150_001, GSMUA_Achr4G15820_001,
GSMUA_Achr4G17320_001, GSMUA_Achr4G17800_001, GSMUA_Achr4G17990_001, GSMUA_Achr4G18070_001, GSMUA_Achr4G18680_001, GSMUA_Achr4G18850_001, GSMUA_Achr4G18920_001, GSMUA_Achr4G18970_001, GSMUA_Achr4G20100_001, GSMUA_Achr4G20320_001, GSMUA_Achr4G20430_001, GSMUA_Achr4G20740_001, GSMUA_Achr4G20860_001, GSMUA_Achr4G20870_001, GSMUA_Achr4G20880_001, GSMUA_Achr4G20970_001, GSMUA_Achr4G20990_001, GSMUA_Achr4G21140_001, GSMUA_Achr4G21330_001, GSMUA_Achr4G21480_001, GSMUA_Achr4G21750_001, GSMUA_Achr4G23450_001, GSMUA_Achr4G23780_001, GSMUA_Achr4G24590_001, GSMUA_Achr4G25080_001,
GSMUA_Achr4G25270_001, GSMUA_Achr4G26210_001, GSMUA_Achr4G26490_001, GSMUA_Achr4G27680_001, GSMUA_Achr4G27960_001, GSMUA_Achr4G28250_001, GSMUA_Achr4G29910_001, GSMUA_Achr4G31020_001, GSMUA_Achr4G31590_001, GSMUA_Achr4G31860_001, GSMUA_Achr4G32980_001, GSMUA_Achr5G01160_001, GSMUA_Achr5G01180_001, GSMUA_Achr5G01440_001, GSMUA_Achr5G01770_001, GSMUA_Achr5G02810_001, GSMUA_Achr5G02860_001, GSMUA_Achr5G03080_001, GSMUA_Achr5G03380_001, GSMUA_Achr5G03530_001, GSMUA_Achr5G04060_001, GSMUA_Achr5G04380_001, GSMUA_Achr5G04640_001, GSMUA_Achr5G05050_001, GSMUA_Achr5G06620_001,
GSMUA_Achr5G07640_001, GSMUA_Achr5G08150_001, GSMUA_Achr5G08580_001, GSMUA_Achr5G08860_001, GSMUA_Achr5G08890_001, GSMUA_Achr5G09760_001, GSMUA_Achr5G09960_001, GSMUA_Achr5G10230_001, GSMUA_Achr5G10730_001, GSMUA_Achr5G10950_001, GSMUA_Achr5G11050_001, GSMUA_Achr5G11790_001, GSMUA_Achr5G12700_001, GSMUA_Achr5G13470_001, GSMUA_Achr5G13490_001, GSMUA_Achr5G14120_001, GSMUA_Achr5G14260_001, GSMUA_Achr5G14270_001, GSMUA_Achr5G14910_001, GSMUA_Achr5G15390_001, GSMUA_Achr5G15770_001, GSMUA_Achr5G17120_001, GSMUA_Achr5G17310_001, GSMUA_Achr5G17660_001, GSMUA_Achr5G17990_001,
GSMUA_Achr5G18140_001, GSMUA_Achr5G18360_001, GSMUA_Achr5G18630_001, GSMUA_Achr5G18920_001, GSMUA_Achr5G19180_001, GSMUA_Achr5G20000_001, GSMUA_Achr5G20280_001, GSMUA_Achr5G20530_001, GSMUA_Achr5G20870_001, GSMUA_Achr5G21200_001, GSMUA_Achr5G21430_001, GSMUA_Achr5G22610_001, GSMUA_Achr5G23220_001, GSMUA_Achr5G23450_001, GSMUA_Achr5G24110_001, GSMUA_Achr5G24700_001, GSMUA_Achr5G25110_001, GSMUA_Achr5G25220_001, GSMUA_Achr5G25250_001, GSMUA_Achr5G25630_001, GSMUA_Achr5G25940_001, GSMUA_Achr5G26170_001, GSMUA_Achr5G26940_001, GSMUA_Achr5G27150_001, GSMUA_Achr5G27270_001,
GSMUA_Achr5G27360_001, GSMUA_Achr5G27610_001, GSMUA_Achr5G28410_001, GSMUA_Achr5G28470_001, GSMUA_Achr5G28490_001, GSMUA_Achr5G29210_001, GSMUA_Achr6G00310_001, GSMUA_Achr6G00910_001, GSMUA_Achr6G01900_001, GSMUA_Achr6G01910_001, GSMUA_Achr6G03530_001, GSMUA_Achr6G03760_001, GSMUA_Achr6G03930_001, GSMUA_Achr6G04270_001, GSMUA_Achr6G04550_001, GSMUA_Achr6G05690_001, GSMUA_Achr6G05980_001, GSMUA_Achr6G06060_001, GSMUA_Achr6G06170_001, GSMUA_Achr6G06490_001, GSMUA_Achr6G06682_001, GSMUA_Achr6G07570_001, GSMUA_Achr6G07580_001, GSMUA_Achr6G07890_001, GSMUA_Achr6G09170_001,
GSMUA_Achr6G10360_001, GSMUA_Achr6G11040_001, GSMUA_Achr6G11540_001, GSMUA_Achr6G11550_001, GSMUA_Achr6G12140_001, GSMUA_Achr6G12360_001, GSMUA_Achr6G12420_001, GSMUA_Achr6G12490_001, GSMUA_Achr6G12590_001, GSMUA_Achr6G12660_001, GSMUA_Achr6G12720_001, GSMUA_Achr6G13490_001, GSMUA_Achr6G13550_001, GSMUA_Achr6G13630_001, GSMUA_Achr6G13830_001, GSMUA_Achr6G13980_001, GSMUA_Achr6G17100_001, GSMUA_Achr6G17430_001, GSMUA_Achr6G17480_001, GSMUA_Achr6G18610_001, GSMUA_Achr6G19680_001, GSMUA_Achr6G19860_001, GSMUA_Achr6G21010_001, GSMUA_Achr6G21220_001, GSMUA_Achr6G21380_001,
GSMUA_Achr6G22470_001, GSMUA_Achr6G22750_001, GSMUA_Achr6G22830_001, GSMUA_Achr6G23140_001, GSMUA_Achr6G23280_001, GSMUA_Achr6G24072_001, GSMUA_Achr6G25050_001, GSMUA_Achr6G25270_001, GSMUA_Achr6G25390_001, GSMUA_Achr6G25460_001, GSMUA_Achr6G25760_001, GSMUA_Achr6G25790_001, GSMUA_Achr6G26560_001, GSMUA_Achr6G27010_001, GSMUA_Achr6G28030_001, GSMUA_Achr6G28130_001, GSMUA_Achr6G28160_001, GSMUA_Achr6G28350_001, GSMUA_Achr6G30510_001, GSMUA_Achr6G31250_001, GSMUA_Achr6G31260_001, GSMUA_Achr6G32010_001, GSMUA_Achr6G32030_001, GSMUA_Achr6G32060_001, GSMUA_Achr6G32370_001,
GSMUA_Achr6G33370_001, GSMUA_Achr6G33610_001, GSMUA_Achr6G34100_001, GSMUA_Achr6G35170_001, GSMUA_Achr6G35750_001, GSMUA_Achr6G36110_001, GSMUA_Achr6G36300_001, GSMUA_Achr6G36910_001, GSMUA_Achr7G00310_001, GSMUA_Achr7G00390_001, GSMUA_Achr7G00530_001, GSMUA_Achr7G00540_001, GSMUA_Achr7G00600_001, GSMUA_Achr7G00690_001, GSMUA_Achr7G00930_001, GSMUA_Achr7G01160_001, GSMUA_Achr7G02070_001, GSMUA_Achr7G02400_001, GSMUA_Achr7G02670_001, GSMUA_Achr7G02710_001, GSMUA_Achr7G02930_001, GSMUA_Achr7G03410_001, GSMUA_Achr7G03950_001, GSMUA_Achr7G04620_001, GSMUA_Achr7G05160_001,
GSMUA_Achr7G05813_001, GSMUA_Achr7G05910_001, GSMUA_Achr7G07260_001, GSMUA_Achr7G08050_001, GSMUA_Achr7G08110_001, GSMUA_Achr7G08640_001, GSMUA_Achr7G08850_001, GSMUA_Achr7G08970_001, GSMUA_Achr7G09410_001, GSMUA_Achr7G09480_001, GSMUA_Achr7G09580_001, GSMUA_Achr7G09960_001, GSMUA_Achr7G09980_001, GSMUA_Achr7G10270_001, GSMUA_Achr7G10290_001, GSMUA_Achr7G10830_001, GSMUA_Achr7G11180_001, GSMUA_Achr7G11460_001, GSMUA_Achr7G11540_001, GSMUA_Achr7G11780_001, GSMUA_Achr7G11810_001, GSMUA_Achr7G12030_001, GSMUA_Achr7G12490_001, GSMUA_Achr7G12670_001, GSMUA_Achr7G12740_001,
GSMUA_Achr7G13200_001, GSMUA_Achr7G13840_001, GSMUA_Achr7G14110_001, GSMUA_Achr7G14640_001, GSMUA_Achr7G14750_001, GSMUA_Achr7G15750_001, GSMUA_Achr7G16370_001, GSMUA_Achr7G17310_001, GSMUA_Achr7G17420_001, GSMUA_Achr7G17580_001, GSMUA_Achr7G18540_001, GSMUA_Achr7G18880_001, GSMUA_Achr7G19150_001, GSMUA_Achr7G19430_001, GSMUA_Achr7G19640_001, GSMUA_Achr7G20030_001, GSMUA_Achr7G21170_001, GSMUA_Achr7G21180_001, GSMUA_Achr7G21200_001, GSMUA_Achr7G21590_001, GSMUA_Achr7G21600_001, GSMUA_Achr7G21640_001, GSMUA_Achr7G21980_001, GSMUA_Achr7G23330_001, GSMUA_Achr7G23710_001,
GSMUA_Achr7G23770_001, GSMUA_Achr7G23970_001, GSMUA_Achr7G24430_001, GSMUA_Achr7G24610_001, GSMUA_Achr7G25282_001, GSMUA_Achr7G25290_001, GSMUA_Achr7G25580_001, GSMUA_Achr7G25850_001, GSMUA_Achr7G25960_001, GSMUA_Achr7G26550_001, GSMUA_Achr7G27480_001, GSMUA_Achr8G00130_001, GSMUA_Achr8G00260_001, GSMUA_Achr8G00320_001, GSMUA_Achr8G00410_001, GSMUA_Achr8G00690_001, GSMUA_Achr8G00870_001, GSMUA_Achr8G01060_001, GSMUA_Achr8G01150_001, GSMUA_Achr8G01430_001, GSMUA_Achr8G01470_001, GSMUA_Achr8G01540_001, GSMUA_Achr8G02270_001, GSMUA_Achr8G02390_001, GSMUA_Achr8G03020_001,
GSMUA_Achr8G03580_001, GSMUA_Achr8G04002_001, GSMUA_Achr8G04580_001, GSMUA_Achr8G04640_001, GSMUA_Achr8G04880_001, GSMUA_Achr8G04960_001, GSMUA_Achr8G05210_001, GSMUA_Achr8G05890_001, GSMUA_Achr8G06850_001, GSMUA_Achr8G06900_001, GSMUA_Achr8G07210_001, GSMUA_Achr8G07572_001, GSMUA_Achr8G07830_001, GSMUA_Achr8G08320_001, GSMUA_Achr8G08620_001, GSMUA_Achr8G08990_001, GSMUA_Achr8G10110_001, GSMUA_Achr8G10710_001, GSMUA_Achr8G10800_001, GSMUA_Achr8G10870_001, GSMUA_Achr8G11480_001, GSMUA_Achr8G12020_001, GSMUA_Achr8G12050_001, GSMUA_Achr8G12910_001, GSMUA_Achr8G12980_001,
GSMUA_Achr8G13040_001, GSMUA_Achr8G13650_001, GSMUA_Achr8G14490_001, GSMUA_Achr8G14670_001, GSMUA_Achr8G14910_001, GSMUA_Achr8G15010_001, GSMUA_Achr8G15330_001, GSMUA_Achr8G15630_001, GSMUA_Achr8G15640_001, GSMUA_Achr8G16500_001, GSMUA_Achr8G17170_001, GSMUA_Achr8G17660_001, GSMUA_Achr8G17670_001, GSMUA_Achr8G17870_001, GSMUA_Achr8G18650_001, GSMUA_Achr8G19160_001, GSMUA_Achr8G19620_001, GSMUA_Achr8G20340_001, GSMUA_Achr8G20510_001, GSMUA_Achr8G20640_001, GSMUA_Achr8G21500_001, GSMUA_Achr8G22680_001, GSMUA_Achr8G23200_001, GSMUA_Achr8G24042_001, GSMUA_Achr8G24610_001,
GSMUA_Achr8G24780_001, GSMUA_Achr8G24790_001, GSMUA_Achr8G25040_001, GSMUA_Achr8G25890_001, GSMUA_Achr8G25990_001, GSMUA_Achr8G26630_001, GSMUA_Achr8G26860_001, GSMUA_Achr8G27870_001, GSMUA_Achr8G28420_001, GSMUA_Achr8G30010_001, GSMUA_Achr8G30440_001, GSMUA_Achr8G30710_001, GSMUA_Achr8G30720_001, GSMUA_Achr8G30990_001, GSMUA_Achr8G31180_001, GSMUA_Achr8G31250_001, GSMUA_Achr8G31310_001, GSMUA_Achr8G32140_001, GSMUA_Achr8G32220_001, GSMUA_Achr9G00690_001, GSMUA_Achr9G00780_001, GSMUA_Achr9G00860_001, GSMUA_Achr9G01110_001, GSMUA_Achr9G01960_001, GSMUA_Achr9G02320_001,
GSMUA_Achr9G03050_001, GSMUA_Achr9G03140_001, GSMUA_Achr9G04330_001, GSMUA_Achr9G05210_001, GSMUA_Achr9G05250_001, GSMUA_Achr9G05620_001, GSMUA_Achr9G06250_001, GSMUA_Achr9G06980_001, GSMUA_Achr9G08810_001, GSMUA_Achr9G08830_001, GSMUA_Achr9G08870_001, GSMUA_Achr9G08900_001, GSMUA_Achr9G08930_001, GSMUA_Achr9G09170_001, GSMUA_Achr9G09290_001, GSMUA_Achr9G10740_001, GSMUA_Achr9G11220_001, GSMUA_Achr9G12140_001, GSMUA_Achr9G12160_001, GSMUA_Achr9G12340_001, GSMUA_Achr9G13060_001, GSMUA_Achr9G13130_001, GSMUA_Achr9G13140_001, GSMUA_Achr9G13303_001, GSMUA_Achr9G13310_001,
GSMUA_Achr9G13640_001, GSMUA_Achr9G14260_001, GSMUA_Achr9G14610_001, GSMUA_Achr9G15470_001, GSMUA_Achr9G15750_001, GSMUA_Achr9G17490_001, GSMUA_Achr9G17850_001, GSMUA_Achr9G18230_001, GSMUA_Achr9G18310_001, GSMUA_Achr9G18380_001, GSMUA_Achr9G18840_001, GSMUA_Achr9G19110_001, GSMUA_Achr9G20840_001, GSMUA_Achr9G20940_001, GSMUA_Achr9G20950_001, GSMUA_Achr9G21580_001, GSMUA_Achr9G22160_001, GSMUA_Achr9G22520_001, GSMUA_Achr9G22780_001, GSMUA_Achr9G22860_001, GSMUA_Achr9G23980_001, GSMUA_Achr9G24040_001, GSMUA_Achr9G24350_001, GSMUA_Achr9G24760_001, GSMUA_Achr9G25090_001,
GSMUA_Achr9G25340_001, GSMUA_Achr9G25350_001, GSMUA_Achr9G25470_001, GSMUA_Achr9G26120_001, GSMUA_Achr9G26500_001, GSMUA_Achr9G26510_001, GSMUA_Achr9G26630_001, GSMUA_Achr9G27890_001, GSMUA_Achr9G28103_001, GSMUA_Achr9G28610_001, GSMUA_Achr9G29920_001, GSMUA_Achr9G30370_001, GSMUA_AchrUn_randomG00590_001, GSMUA_AchrUn_randomG00680_001, GSMUA_AchrUn_randomG00970_001, GSMUA_AchrUn_randomG01460_001, GSMUA_AchrUn_randomG01770_001, GSMUA_AchrUn_randomG03070_001, GSMUA_AchrUn_randomG03280_001, GSMUA_AchrUn_randomG04480_001, GSMUA_AchrUn_randomG05010_001, GSMUA_AchrUn_randomG05040_001, GSMUA_AchrUn_randomG05090_001, GSMUA_AchrUn_randomG05612_001, GSMUA_AchrUn_randomG06020_001,
GSMUA_AchrUn_randomG06980_001, GSMUA_AchrUn_randomG07030_001, GSMUA_AchrUn_randomG07390_001, GSMUA_AchrUn_randomG08470_001, GSMUA_AchrUn_randomG09500_001, GSMUA_AchrUn_randomG09700_001, GSMUA_AchrUn_randomG09750_001, GSMUA_AchrUn_randomG10220_001, GSMUA_AchrUn_randomG10270_001, GSMUA_AchrUn_randomG11030_001, GSMUA_AchrUn_randomG11320_001, GSMUA_AchrUn_randomG11570_001, GSMUA_AchrUn_randomG11960_001, GSMUA_AchrUn_randomG11970_001, GSMUA_AchrUn_randomG12130_001, GSMUA_AchrUn_randomG12560_001, GSMUA_AchrUn_randomG12730_001, GSMUA_AchrUn_randomG12810_001, GSMUA_AchrUn_randomG12820_001, GSMUA_AchrUn_randomG12850_001, GSMUA_AchrUn_randomG13250_001, GSMUA_AchrUn_randomG13470_001, GSMUA_AchrUn_randomG14150_001, GSMUA_AchrUn_randomG14190_001, GSMUA_AchrUn_randomG14360_001,
GSMUA_AchrUn_randomG15160_001, GSMUA_AchrUn_randomG15830_001, GSMUA_AchrUn_randomG16140_001, GSMUA_AchrUn_randomG17070_001, GSMUA_AchrUn_randomG17300_001, GSMUA_AchrUn_randomG18620_001, GSMUA_AchrUn_randomG18730_001, GSMUA_AchrUn_randomG18930_001, GSMUA_AchrUn_randomG18960_001, GSMUA_AchrUn_randomG19060_001, GSMUA_AchrUn_randomG19080_001, GSMUA_AchrUn_randomG19190_001, GSMUA_AchrUn_randomG19240_001, GSMUA_AchrUn_randomG19540_001, GSMUA_AchrUn_randomG20870_001, GSMUA_AchrUn_randomG21470_001, GSMUA_AchrUn_randomG21860_001, GSMUA_AchrUn_randomG23050_001, GSMUA_AchrUn_randomG23160_001, GSMUA_AchrUn_randomG24220_001, GSMUA_AchrUn_randomG25010_001, GSMUA_AchrUn_randomG25190_001, GSMUA_AchrUn_randomG25950_001, GSMUA_AchrUn_randomG26080_001, GSMUA_AchrUn_randomG26380_001,
GSMUA_AchrUn_randomG26420_001, GSMUA_AchrUn_randomG27390_001, GSMUA_AchrUn_randomG27420_001, GSMUA_AchrUn_randomG27780_001, GSMUA_AchrUn_randomG28870_001, GSMUA_AchrUn_randomG29200_001

Regulon: GSMUA_Achr9G20950_001 targets
